MapMan bin: Carbohydrate metabolism > sucrose metabolism > degradation > invertase activities
Species: Manihot esculenta
Database: MapMan bin assignment (MapMan store resource 540)
Identifier: 3.1.4.1
Parent bin: Carbohydrate metabolism > sucrose metabolism > degradation
Child terms with annotated genes: Carbohydrate metabolism > sucrose metabolism > degradation > invertase activities > cell wall acid beta-fructofuranosidase (CWIN) (6); Carbohydrate metabolism > sucrose metabolism > degradation > invertase activities > vacuolar acid beta-fructofuranosidase (VIN) (3); Carbohydrate metabolism > sucrose metabolism > degradation > invertase activities > alkaline sucrose-specific invertase (CIN) (11); Carbohydrate metabolism > sucrose metabolism > degradation > invertase activities > vacuolar/cell wall invertase inhibitor (VIF2) (4); Carbohydrate metabolism > sucrose metabolism > degradation > invertase activities > vacuolar invertase inhibitor (VIF1) (5)

Carbohydrate metabolism > sucrose metabolism > degradation > invertase activities > cell wall acid beta-fructofuranosidase (CWIN) (6):
- LOC110612297 (beta-fructofuranosidase, insoluble isoenzyme CWINV6)
- LOC110614011 (beta-fructofuranosidase, insoluble isoenzyme CWINV1)
- LOC110621386 (beta-fructofuranosidase, insoluble isoenzyme 1)
- LOC110621703 (beta-fructofuranosidase, insoluble isoenzyme 1)
- LOC110623595 (beta-fructofuranosidase, insoluble isoenzyme 1)
- LOC110626819 (beta-fructofuranosidase, insoluble isoenzyme CWINV1)

Carbohydrate metabolism > sucrose metabolism > degradation > invertase activities > vacuolar acid beta-fructofuranosidase (VIN) (3):
- LOC110614912 (acid beta-fructofuranosidase)
- LOC110606650 (acid beta-fructofuranosidase)
- LOC110617395 (acid beta-fructofuranosidase 1, vacuolar)

Carbohydrate metabolism > sucrose metabolism > degradation > invertase activities > alkaline sucrose-specific invertase (CIN) (11):
- LOC110606566 (probable alkaline/neutral invertase D)
- LOC110609930 (probable alkaline/neutral invertase D)
- LOC110610637 (alkaline/neutral invertase C, mitochondrial)
- LOC110613464 (alkaline/neutral invertase E, chloroplastic)
- LOC110615306 (probable alkaline/neutral invertase B)
- LOC110615906 (probable alkaline/neutral invertase F)
- LOC110616048 (probable alkaline/neutral invertase B)
- LOC110619704 (neutral/alkaline invertase 3, chloroplastic)
- LOC110620836 (alkaline/neutral invertase A, mitochondrial)
- LOC110623053 (alkaline/neutral invertase A, mitochondrial)
- LOC110625020 (neutral/alkaline invertase 3, chloroplastic)

Carbohydrate metabolism > sucrose metabolism > degradation > invertase activities > vacuolar/cell wall invertase inhibitor (VIF2) (4):
LOC110624983, LOC110624989, LOC110612100, manes.12g154100

Carbohydrate metabolism > sucrose metabolism > degradation > invertase activities > vacuolar invertase inhibitor (VIF1) (5):
LOC110600891 LOC110601377 LOC110608740 LOC110612100 LOC110612101
